Organism: Paraburkholderia caffeinitolerans. Proteins placed by automatic annotation (unreviewed entries).

Sub-pathway: dimethylallyl diphosphate from (2E)-4-hydroxy-3-methylbutenyl diphosphate
Step 1 of 1: 4-hydroxy-3-methylbut-2-enyl diphosphate reductase (EC 1.17.7.4). Genes: ispH_1 (LMG28688_02273, A0A6J5FSG2), ispH_2 (LMG28688_06676, A0A6J5GVY9)
  dimethylallyl diphosphate + 2 oxidized [2Fe-2S]-[ferredoxin] + H2O = (2E)-4-hydroxy-3-methylbut-2-enyl diphosphate + 2 reduced [2Fe-2S]-[ferredoxin] + 2 H(+) [RHEA:24825]
  isopentenyl diphosphate + 2 oxidized [2Fe-2S]-[ferredoxin] + H2O = (2E)-4-hydroxy-3-methylbut-2-enyl diphosphate + 2 reduced [2Fe-2S]-[ferredoxin] + 2 H(+) [RHEA:24488]

Pathway: dimethylallyl diphosphate biosynthesis (isoprenoid biosynthesis) in Paraburkholderia caffeinitolerans.
